Phosphatidylethanolamine biosynthesis in Brevibacillus nitrificans

Class: Phospholipid metabolism. Proteins placed by automatic annotation (unreviewed entries).

Sub-pathway: phosphatidylethanolamine from CDP-diacylglycerol
Step 2 of 2: phosphatidylserine decarboxylase (EC 4.1.1.65). Genes: psd (EDM59_19680, A0A3M8D584)
  a 1,2-diacyl-sn-glycero-3-phospho-L-serine + H(+) = a 1,2-diacyl-sn-glycero-3-phosphoethanolamine + CO2 [RHEA:20828]
